# Nicotinate and nicotinamide metabolism - Macrobrachium rosenbergii (giant freshwater prawn)
KEGG pathway mrj00760
Organism: Macrobrachium rosenbergii (giant freshwater prawn) (Eukaryotes > Animals > other Arthropods > Crustaceans)
Genes are placed on KEGG's reference pathway by orthology. The organism may not use every step.
Only part of this genome's gene assignments is listed here.
Class: Metabolism > Metabolism of cofactors and vitamins

NAD biosynthesis, aspartate => quinolinate => NAD (module M00115, partly present)
1) L-Aspartate => Iminoaspartate. L-Aspartate + NAD+ <=> Iminoaspartate + NADH + H+ (R07410, EC 1.4.1.21). Catalysed by aspartate dehydrogenase: 136844752. Alternatively: L-Aspartate + NADP+ <=> Iminoaspartate + NADPH + H+ (R07407, EC 1.4.1.21). Catalysed by aspartate dehydrogenase: 136844752.
2) Iminoaspartate => Quinolinate. Reaction R04292.
3) Quinolinate => Nicotinate D-ribonucleotide. Reaction R03348.
4) Nicotinate D-ribonucleotide <=> Deamino-NAD+. ATP + Nicotinate D-ribonucleotide <=> Diphosphate + Deamino-NAD+ (R03005, EC 2.7.7.1, 2.7.7.18). Catalysed by nicotinamide mononucleotide adenylyltransferase: Nmnat (136842800).
5) Deamino-NAD+ => NAD+. ATP + Deamino-NAD+ + L-Glutamine + H2O <=> AMP + Diphosphate + NAD+ + L-Glutamate (R00257, EC 6.3.5.1). Catalysed by NAD+ synthase (glutamine-hydrolysing): 136845040, 136846498.

Further reactions
  Nicotinate D-ribonucleotide <=> Nicotinate. Nicotinate D-ribonucleotide + Diphosphate + ADP + Orthophosphate <=> Nicotinate + 5-Phospho-alpha-D-ribose 1-diphosphate + ATP + H2O + H+ (R01724, EC 6.3.4.21). Catalysed by nicotinate phosphoribosyltransferase: Naprt (136825510).
  Nicotinate D-ribonucleotide => Nicotinate D-ribonucleoside. Nicotinate D-ribonucleotide + H2O <=> Nicotinate D-ribonucleoside + Orthophosphate (R03346, EC 3.1.3.5). Catalysed by 5'-nucleotidase: Nt5b (136830856), 136845931; 5'-nucleotidase: 136845880.
  Nicotinate D-ribonucleoside <=> Nicotinate. Nicotinate D-ribonucleoside + Orthophosphate <=> Nicotinate + alpha-D-Ribose 1-phosphate + H+ (R02295, EC 2.4.2.1). Catalysed by purine-nucleoside phosphorylase: 136836960.
  Nicotinate D-ribonucleoside => Nicotinate D-ribonucleotide. Nicotinate D-ribonucleotide + ADP <=> Nicotinate D-ribonucleoside + ATP (R03347, EC 2.7.1.173). Catalysed by nicotinamide/nicotinate riboside kinase: 136826189, 136852607.
  Deamino-NAD+ => Nicotinate D-ribonucleotide. Deamino-NAD+ + H2O <=> AMP + Nicotinate D-ribonucleotide (R03004, EC 3.6.1.22, 3.6.1.9). Catalysed by ectonucleotide pyrophosphatase/phosphodiesterase family member 1/3: 136837692, 136839103, 136843666, 136843667, 136847410; NAD+ diphosphatase: 136855862.
  NAD+ => Nicotinamide. NAD+ + H2O <=> Nicotinamide + ADP-ribose (R00102, EC 3.2.2.6). Catalysed by NAD(+) hydrolase SARM1: Sarm (136827288).
  Nicotinamide => 1-Methylnicotinamide. S-Adenosyl-L-methionine + Nicotinamide + H+ <=> S-Adenosyl-L-homocysteine + 1-Methylnicotinamide (R01269, EC 2.1.1.1). Catalysed by nicotinamide N-methyltransferase: 136826676.
  NAD+ => Nicotinamide D-ribonucleotide. NAD+ + H2O <=> AMP + Nicotinamide D-ribonucleotide (R00103, EC 3.6.1.22, 3.6.1.9). Catalysed by ectonucleotide pyrophosphatase/phosphodiesterase family member 1/3: 136837692, 136839103, 136843666, 136843667, 136847410; NAD+ diphosphatase: 136855862.
  Nicotinamide D-ribonucleotide <=> NAD+. ATP + Nicotinamide D-ribonucleotide <=> Diphosphate + NAD+ (R00137, EC 2.7.7.1, 2.7.7.18). Catalysed by nicotinamide mononucleotide adenylyltransferase: Nmnat.
  NAD+ => NADP+. ATP + NAD+ <=> ADP + NADP+ (R00104, EC 2.7.1.23). Catalysed by NAD+ kinase: 136840805, Nadk2 (136848828).
  NAD+ => Nicotinamide. NAD+ + Histone N6-acetyl-L-lysine + H2O <=> Nicotinamide + Histone-L-lysine + O-Acetyl-ADP-ribose + H+ (R10633, EC 2.3.1.286). Catalysed by NAD-dependent protein deacetylase sirtuin 1: 136844938; NAD-dependent protein deacetylase sirtuin 2: 136831618; NAD-dependent protein deacetylase sirtuin 3: 136825029; NAD-dependent protein deacetylase/lipoamidase sirtuin 4: Sirt4 (136855450); NAD-dependent protein deacetylase sirtuin 5: 136855931; NAD-dependent protein deacetylase sirtuin 6: Sirt6 (136852951).
  NAD+ => Nicotinamide. NAD+ + Protein N6-acetyl-L-lysine + H2O <=> Nicotinamide + Protein lysine + O-Acetyl-ADP-ribose + H+ (R10634, EC 2.3.1.286). Catalysed by NAD-dependent protein deacetylase sirtuin 1: 136844938; NAD-dependent protein deacetylase sirtuin 2: 136831618; NAD-dependent protein deacetylase sirtuin 3: 136825029; NAD-dependent protein deacetylase/lipoamidase sirtuin 4: Sirt4; NAD-dependent protein deacetylase sirtuin 5: 136855931; NAD-dependent protein deacetylase sirtuin 6: Sirt6.
  NAD+ <=> NADP+. NADPH + NAD+ + H+ <=> NADP+ + NADH + H+ (R13176, EC 7.1.1.1). Catalysed by proton-translocating NAD(P)+ transhydrogenase: 136852596.
  Nicotinamide D-ribonucleotide <=> Nicotinamide. Nicotinamide D-ribonucleotide + Diphosphate <=> Nicotinamide + 5-Phospho-alpha-D-ribose 1-diphosphate (R01271, EC 2.4.2.12). Catalysed by nicotinamide phosphoribosyltransferase: 136830542, 136845153, 136855502.
  Nicotinamide D-ribonucleotide => Nicotinamide-beta-riboside. Nicotinamide D-ribonucleotide + H2O <=> Nicotinamide-beta-riboside + Orthophosphate (R02323, EC 3.1.3.5). Catalysed by 5'-nucleotidase: Nt5b, 136845931; 5'-nucleotidase: 136845880.
  Nicotinamide-beta-riboside <=> Nicotinamide. Nicotinamide-beta-riboside + Orthophosphate <=> Nicotinamide + alpha-D-Ribose 1-phosphate (R02294, EC 2.4.2.1). Catalysed by purine-nucleoside phosphorylase: 136836960.
  Nicotinamide-beta-riboside => Nicotinamide D-ribonucleotide. ATP + Nicotinamide-beta-riboside <=> ADP + Nicotinamide D-ribonucleotide (R02324, EC 2.7.1.22). Catalysed by nicotinamide/nicotinate riboside kinase: 136826189, 136852607.
